A6HKY7
Organism: Rattus norvegicus (translated from human by orthology)
Evidence: text mining, prediction, high-throughput screens or automatic expansion of pathway diagrams; not curated as such by hand
Identifier: A6HKY7

Text-mined or predicted regulation:
- Transcription factors without a cited paper, each regulates transcription of A6HKY7: A0A8I5ZMQ8, Ets1, Fos, Gata3, Mitf [PAZAR, DoRothEA confidence D]; A6IXY6, A6K2T4, A6K7B1, A6KID6, Ep300, Hnf4g, Maff, Myc, Rad21, Rxra, Sp1, Tbp, Usf2 [ENCODE-distal]; Foxa1 [ARACNe-GTEx, ENCODE-proximal, PAZAR, DoRothEA confidence D]; Hnf4a [ENCODE-distal, PAZAR, DoRothEA confidence D]